phaeogem Pylaiella littoralis: flavonoid di-C-glucosylation
Organism: Pylaiella littoralis
4 reactions and 6 genes.

- 4-coumarate + CoA + ATP => (E)-4-coumaroyl-CoA + AMP + diphosphate in the cytosol. 4-Coumarate:CoA ligase (AMP-forming), encoded by P_littoralis_Contig235_80_2.
- 3 H+ + 3 malonyl-CoA + (E)-4-coumaroyl-CoA => naringenin chalcone + 3 CO2 + 4 CoA in the cytosol. rxn01178, encoded by (P_littoralis_Contig1115_1_2) or (P_littoralis_Contig24_35_2) or (P_littoralis_Contig24_35_2 and P_littoralis_Contig1115_1_2).
- naringenin chalcone => (2S)-naringenin in the cytosol. Naringenin chalcone isomerase, encoded by (P_littoralis_Contig101_4_2) or (P_littoralis_Contig593_5_1) or (P_littoralis_Contig28_144_2).
- dihydro-4-coumaroyl-CoA + 3 malonyl-CoA + 3 H+ => phloretin + 4 CoA + 3 CO2 in the cytosol. RXN-11468, encoded by (P_littoralis_Contig24_35_2) or (P_littoralis_Contig1115_1_2) or (P_littoralis_Contig24_35_2 and P_littoralis_Contig1115_1_2).

Genes: P_littoralis_Contig235_80_2, P_littoralis_Contig101_4_2, P_littoralis_Contig593_5_1, P_littoralis_Contig28_144_2, P_littoralis_Contig1115_1_2, P_littoralis_Contig24_35_2